A KEGG organism pathway
Organism: Streptomyces tanashiensis (Prokaryotes > Bacteria > Actinomycetota > Streptomyces)
Genes are placed on KEGG's reference pathway by orthology. The organism may not use every step.

Reactions
  Anthranilate => Anthraniloyl-CoA. ATP + Anthranilate + CoA <=> AMP + Diphosphate + Anthraniloyl-CoA (R00982, EC 6.2.1.32). Catalysed by 2-aminobenzoate-CoA ligase: LDH80_10255.
  Anthraniloyl-CoA => 2-Amino-5-oxocyclohex-1-enecarbonyl-CoA. Anthraniloyl-CoA + Oxygen + 2 NADH + 2 H+ <=> 2-Amino-5-oxocyclohex-1-enecarbonyl-CoA + H2O + 2 NAD+ (R03998, EC 1.14.13.40). Catalysed by anthraniloyl-CoA monooxygenase: LDH80_10270.
  Anthraniloyl-CoA => 2-Amino-5-oxocyclohex-1-enecarbonyl-CoA. Anthraniloyl-CoA + Oxygen + 2 NADPH + 2 H+ <=> 2-Amino-5-oxocyclohex-1-enecarbonyl-CoA + H2O + 2 NADP+ (R03999, EC 1.14.13.40). Catalysed by anthraniloyl-CoA monooxygenase: LDH80_10270.
  Benzoyl phosphate => Benzoate. Benzoyl phosphate + H2O <=> Benzoate + Orthophosphate (R01421, EC 3.6.1.7). Catalysed by acylphosphatase: LDH80_12330.
  Phenol => 4-Hydroxybenzoate. 4-Hydroxybenzoate <=> Phenol + CO2 (R01238, EC 4.1.1.61). Catalysed by flavin prenyltransferase: LDH80_22910.
  Crotonoyl-CoA => (S)-3-Hydroxybutanoyl-CoA. (S)-3-Hydroxybutanoyl-CoA <=> Crotonoyl-CoA + H2O (R03026, EC 4.2.1.17). Catalysed by enoyl-CoA hydratase: LDH80_12965.
  Benzonitrile => Benzoate. Benzonitrile + 2 H2O <=> Benzoate + Ammonia (R05591, EC 3.5.5.1). Catalysed by nitrilase: LDH80_04045.
  Benzamide => Benzoate. Benzamide + H2O <=> Benzoate + Ammonia (R05590, EC 3.5.1.4). Catalysed by amidase: LDH80_10825, LDH80_34220, LDH80_37165, LDH80_37520.

The pathway described above: Aminobenzoate degradation - Streptomyces tanashiensis
KEGG pathway staa00627
Class: Metabolism > Xenobiotics biodegradation and metabolism
